Protein modification > acetylation > NatB N-terminal acetylase complex
Lotus japonicus, MapMan bin assignment (PLAZA 5.0)

Identifier: 18.2.2
Parent bin: Protein modification > acetylation
Child terms with annotated genes: Protein modification > acetylation > NatB N-terminal acetylase complex > catalytic component NAA20 (1); Protein modification > acetylation > NatB N-terminal acetylase complex > auxiliary component NAA25 (1)

Protein modification > acetylation > NatB N-terminal acetylase complex > catalytic component NAA20 (1):
Lj5g0011651

Protein modification > acetylation > NatB N-terminal acetylase complex > auxiliary component NAA25 (1):
- Lj6g0003221
